Fatty acid beta-oxidation in Providencia sneebia DSM 19967

Class: Lipid metabolism. Proteins placed by automatic annotation (unreviewed entries).

Member: long-chain-acyl-CoA dehydrogenase (EC 1.3.8.8); medium-chain acyl-CoA dehydrogenase (EC 1.3.8.7). Genes: fadE (OO7_05454, K8WPL5)
  a long-chain 2,3-saturated fatty acyl-CoA + oxidized [electron-transfer flavoprotein] + H(+) = a long-chain (2E)-enoyl-CoA + reduced [electron-transfer flavoprotein] [RHEA:17721]
  a medium-chain 2,3-saturated fatty acyl-CoA + oxidized [electron-transfer flavoprotein] + H(+) = a medium-chain (2E)-enoyl-CoA + reduced [electron-transfer flavoprotein] [RHEA:14477]
Member: acetyl-CoA C-acyltransferase (EC 2.3.1.16). Genes: fadI (OO7_11794, K8W706)
  an acyl-CoA + acetyl-CoA = a 3-oxoacyl-CoA + CoA [RHEA:21564]
Member: 3-hydroxyacyl-CoA dehydrogenase (EC 1.1.1.35). Genes: fadB (OO7_15698, K8VXT6), fadJ (OO7_11789, K8WHB4)
  a (3S)-3-hydroxyacyl-CoA + NAD(+) = a 3-oxoacyl-CoA + NADH + H(+) [RHEA:22432]
